D-alanine biosynthesis in Berryella intestinalis

Class: Amino-acid biosynthesis. Proteins placed by automatic annotation (unreviewed entries).

Sub-pathway: D-alanine from L-alanine
Step 1 of 1: alanine racemase (EC 5.1.1.1). Genes: JI75_07030 (A0A0A8BB97)
  L-alanine = D-alanine [RHEA:20249]
